Organism: Trichoderma reesei QM6a. Proteins placed by automatic annotation (unreviewed entries).

Member: sphingolipid 4-desaturase (EC 1.14.19.17). Genes: TRIREDRAFT_69122 (G0RUV4)
  an N-acylsphinganine + 2 Fe(II)-[cytochrome b5] + O2 + 2 H(+) = an N-acylsphing-4-enine + 2 Fe(III)-[cytochrome b5] + 2 H2O [RHEA:46544]
Other members. Genes: TRIREDRAFT_77227 (G0RHN3), TRIREDRAFT_61367 (G0RIT6), TRIREDRAFT_65055 (G0RPE3)

Pathway: sphingolipid metabolism (lipid metabolism) in Trichoderma reesei QM6a.
